Dimethylallyl diphosphate biosynthesis in Corynebacterium wankanglinii

Class: Isoprenoid biosynthesis. Proteins placed by automatic annotation (unreviewed entries).

Sub-pathway: dimethylallyl diphosphate from (2E)-4-hydroxy-3-methylbutenyl diphosphate
Step 1 of 1: 4-hydroxy-3-methylbut-2-enyl diphosphate reductase (EC 1.17.7.4). Genes: ispH (HMA55_06320, A0A7V9A1T1)
  isopentenyl diphosphate + 2 oxidized [2Fe-2S]-[ferredoxin] + H2O = (2E)-4-hydroxy-3-methylbut-2-enyl diphosphate + 2 reduced [2Fe-2S]-[ferredoxin] + 2 H(+) [RHEA:24488]
  dimethylallyl diphosphate + 2 oxidized [2Fe-2S]-[ferredoxin] + H2O = (2E)-4-hydroxy-3-methylbut-2-enyl diphosphate + 2 reduced [2Fe-2S]-[ferredoxin] + 2 H(+) [RHEA:24825]
